Organism: Cryobacterium lyxosi. Proteins placed by automatic annotation (unreviewed entries).

Sub-pathway: L-threonine from L-aspartate
Step 1 of 5: aspartate kinase (EC 2.7.2.4). Genes: E3T27_06365 (A0A4R8ZFA3)
  L-aspartate + ATP = 4-phospho-L-aspartate + ADP [RHEA:23776]
Step 2 of 5: aspartate-semialdehyde dehydrogenase (EC 1.2.1.11). Genes: asd (E3T27_06360, A0A4R8ZHP6)
  L-aspartate 4-semialdehyde + phosphate + NADP(+) = 4-phospho-L-aspartate + NADPH + H(+) [RHEA:24284]
Step 3 of 5: homoserine dehydrogenase (EC 1.1.1.3). Genes: E3T27_13465 (A0A4R8ZC08)
  L-homoserine + NAD(+) = L-aspartate 4-semialdehyde + NADH + H(+) [RHEA:15757]
  L-homoserine + NADP(+) = L-aspartate 4-semialdehyde + NADPH + H(+) [RHEA:15761]
Step 4 of 5: homoserine kinase (EC 2.7.1.39). Genes: thrB (E3T27_13455, A0A4R8ZDY5)
  L-homoserine + ATP = O-phospho-L-homoserine + ADP + H(+) [RHEA:13985]
Step 5 of 5: threonine synthase (EC 4.2.3.1). Genes: E3T27_13460 (A0A4R8ZF09)
  O-phospho-L-homoserine + H2O = L-threonine + phosphate [RHEA:10840]

Pathway: L-threonine biosynthesis (amino-acid biosynthesis) in Cryobacterium lyxosi.
